A KEGG organism pathway
Organism: Mirounga leonina (Southern elephant seal) (Eukaryotes > Animals > Mammals > Carnivora)
Projected from a reference pathway through KEGG orthologs, so not all of it need apply to this organism.

[Interactions and regulation (reference wiring, genes placed by orthology)]
- D-Fructose activates PIK3R2 group (PIK3R2, PIK3R1, PIK3R3, PIK3CB, PIK3CA, PIK3CD).
- PIK3R2 group activates Phosphatidylinositol-3,4,5-trisphosphate.
- Phosphatidylinositol-3,4,5-trisphosphate activates AKT1/AKT3/AKT2.
- AKT1/AKT3/AKT2 indirectly activates 118020038 [SLC2A5].
- The complex of TAS1R2 + TAS1R3 activates GNAT3.
- GNAT3 activates PLCB2 group (PLCB2, PLCB4, PLCB1, PLCB3).
- PLCB2 group activates Diacylglycerol.
- Diacylglycerol activates PRKCB.
- PRKCB indirectly activates SLC2A2.

[Genes]
- HK2 (118007936): hexokinase-2 isoform X1 [K00844; EC 2.7.1.1]
- HK3 (118017078): hexokinase-3 isoform X1 [K00844; EC 2.7.1.1]
- 118018146: hexokinase HKDC1 [K00844; EC 2.7.1.1]
- 118018157: hexokinase-1 [K00844; EC 2.7.1.1]
- 118018915: hexokinase HKDC1 [K00844; EC 2.7.1.1]
- 118018931: hexokinase-1 [K00844; EC 2.7.1.1]
- PIK3CB (118004424): phosphatidylinositol 4,5-bisphosphate 3-kinase catalytic subunit beta isoform [K00922; EC 2.7.1.153]
- PIK3CA (118006556): phosphatidylinositol 4,5-bisphosphate 3-kinase catalytic subunit alpha isoform [K00922; EC 2.7.1.153]
- PIK3CD (118020028): phosphatidylinositol 4,5-bisphosphate 3-kinase catalytic subunit delta isoform isoform X1 [K00922; EC 2.7.1.153]
- G6PC2 (118011813): glucose-6-phosphatase 2 [K01084; EC 3.1.3.9]
- G6PC1 (118024941): glucose-6-phosphatase [K01084; EC 3.1.3.9]
- G6PC3 (118024966): glucose-6-phosphatase 3 isoform X1 [K01084; EC 3.1.3.9]
- AMY2B (118019070): alpha-amylase [K01176; EC 3.2.1.1]
- SI (117999506): sucrase-isomaltase [K01203; EC 3.2.1.48, 3.2.1.10]
- LCT (118012500): lactase-phlorizin hydrolase [K01229; EC 3.2.1.108, 3.2.1.62]
- FXYD2 (118013274): sodium/potassium-transporting ATPase subunit gamma isoform X1 [K01538]
- ATP1A3 (117997950): sodium/potassium-transporting ATPase subunit alpha-3 [K01539; EC 7.2.2.13]
- ATP1A1 (118000481): sodium/potassium-transporting ATPase subunit alpha-1 isoform X1 [K01539; EC 7.2.2.13]
- ATP1A2 (118013976): sodium/potassium-transporting ATPase subunit alpha-2 [K01539; EC 7.2.2.13]
- 118013977: sodium/potassium-transporting ATPase subunit alpha [K01539; EC 7.2.2.13]
- ATP1B2 (118000178): sodium/potassium-transporting ATPase subunit beta-2 isoform X1 [K01540]
- 118003004: LOW QUALITY PROTEIN: sodium/potassium-transporting ATPase subunit beta-3-like [K01540]
- ATP1B3 (118004626): sodium/potassium-transporting ATPase subunit beta-3 [K01540]
- ATP1B4 (118012453): protein ATP1B4 isoform X1 [K01540]
- ATP1B1 (118014510): sodium/potassium-transporting ATPase subunit beta-1 [K01540]
- PIK3R2 (118006042): phosphatidylinositol 3-kinase regulatory subunit beta [K02649]
- PIK3R1 (118016863): phosphatidylinositol 3-kinase regulatory subunit alpha isoform X1 [K02649]
- PIK3R3 (118019468): phosphatidylinositol 3-kinase regulatory subunit gamma [K02649]
- AKT1 (118002024): RAC-alpha serine/threonine-protein kinase [K04456; EC 2.7.11.1]
- AKT3 (118014553): RAC-gamma serine/threonine-protein kinase isoform X1 [K04456; EC 2.7.11.1]
- AKT2 (118022658): RAC-beta serine/threonine-protein kinase isoform X1 [K04456; EC 2.7.11.1]
- TAS1R2 (118019639): LOW QUALITY PROTEIN: taste receptor type 1 member 2 [K04625]
- TAS1R3 (118020125): LOW QUALITY PROTEIN: taste receptor type 1 member 3 [K04626]
- CACNA1D (118006050): voltage-dependent L-type calcium channel subunit alpha-1D isoform X1 [K04851]
- PLCB2 (118003092): 1-phosphatidylinositol 4,5-bisphosphate phosphodiesterase beta-2 isoform X1 [K05858; EC 3.1.4.11]
- PLCB4 (118011244): 1-phosphatidylinositol 4,5-bisphosphate phosphodiesterase beta-4 isoform X1 [K05858; EC 3.1.4.11]
- PLCB1 (118011247): 1-phosphatidylinositol 4,5-bisphosphate phosphodiesterase beta-1 isoform X1 [K05858; EC 3.1.4.11]
- PLCB3 (118015997): 1-phosphatidylinositol 4,5-bisphosphate phosphodiesterase beta-3 [K05858; EC 3.1.4.11]
- SLC2A2 (118000275): solute carrier family 2, facilitated glucose transporter member 2 [K07593]
- 118020038: solute carrier family 2, facilitated glucose transporter member 5 [K08143]
- SLC37A4 (118013297): glucose-6-phosphate exchanger SLC37A4 isoform X1 [K08171]
- MGAM2 (118020576): maltase-glucoamylase [K12047; EC 3.2.1.20, 3.2.1.3]
- MGAM (118021172): maltase-glucoamylase [K12047; EC 3.2.1.20, 3.2.1.3]
- 117999758: LOW QUALITY PROTEIN: sodium/glucose cotransporter 1-like [K14158]
- SLC5A1 (118018682): sodium/glucose cotransporter 1 isoform X1 [K14158]
- PRKCB (117999123): protein kinase C beta type isoform X1 [K19662; EC 2.7.11.13]
- GNAT3 (118020681): LOW QUALITY PROTEIN: guanine nucleotide-binding protein G(t) subunit alpha-3 [K19729]

This pathway is Carbohydrate digestion and absorption - Mirounga leonina (Southern elephant seal).
KEGG pathway mlx04973
Class: Organismal Systems > Digestive system

Dietary carbohydrate in humans and omnivorous animals is a major nutrient. The carbohydrates that we ingest vary from the lactose in milk to complex carbohydrates. These carbohydrates are digested to monosaccharides, mostly glucose, galactose and fructose, prior to absorption in the small intestine. Glucose and galactose are initially transported into the enterocyte by SGLT1 located in the apical brush border membrane and then exit through the basolateral membrane by either GLUT2 or exocytosis. In a new model of intestinal glucose absorption, transport by SGLT1 induces rapid insertion and activation of GLUT2 in the brush border membrane by a PKC betaII-dependent mechanism. Moreover, trafficking of apical GLUT2 is rapidly up-regulated by glucose and artificial sweeteners, which act through T1R2 + T1R3/alpha-gustducin to activate PLC-beta2 and PKC-beta II. Fructose is transported separately by the brush border GLUT5 and then released out of the enterocyte into the blood by GLUT2.
